# Tp7g28850 targets

Organism: Thellungiella parvula
Source: PlantRegMap
Method: promoter motif matches that lie in conserved elements or pass the FunTFBS conservation filter

Targets with a functional binding site (FunTFBS) (157):
Tp1g02520, Tp1g04610, Tp1g05410, Tp1g08400, Tp1g09280, Tp1g11550, Tp1g12210, Tp1g14440, Tp1g16900, Tp1g17050, Tp1g17490, Tp1g19460, Tp1g20330, Tp1g20650, Tp1g21190, Tp1g24920, Tp1g25280, Tp1g26580, Tp1g27210, Tp1g27970, Tp1g32670, Tp1g34010, Tp1g34020, Tp1g34920, Tp1g37280,
Tp1g39480, Tp1g41090, Tp1g41150, Tp2g03060, Tp2g07360, Tp2g09530, Tp2g12120, Tp2g17720, Tp2g17730, Tp2g18400, Tp2g20340, Tp2g25130, Tp2g27230, Tp2g27240, Tp2g28220, Tp2g29900, Tp2g30380, Tp3g00120, Tp3g00560, Tp3g02340, Tp3g02350, Tp3g03150, Tp3g03230, Tp3g03240, Tp3g04330,
Tp3g08000, Tp3g08840, Tp3g09380, Tp3g09590, Tp3g09640, Tp3g10100, Tp3g15470, Tp3g16160, Tp3g17590, Tp3g18940, Tp3g20150, Tp3g22040, Tp3g22750, Tp4g01880, Tp4g11320, Tp4g12750, Tp4g16920, Tp4g17870, Tp4g18880, Tp4g19190, Tp4g19530, Tp4g19750, Tp4g19870, Tp4g20350, Tp4g20460,
Tp4g20990, Tp4g22000, Tp4g23890, Tp4g24690, Tp4g24870, Tp4g26700, Tp4g26710, Tp4g26820, Tp4g27950, Tp4g28820, Tp5g00330, Tp5g00360, Tp5g01120, Tp5g01190, Tp5g01850, Tp5g02110, Tp5g02810, Tp5g07220, Tp5g08670, Tp5g08870, Tp5g10590, Tp5g11400, Tp5g11720, Tp5g13450, Tp5g15230,
Tp5g16000, Tp5g22240, Tp5g24120, Tp5g24980, Tp5g28630, Tp5g31270, Tp5g31530, Tp5g33760, Tp5g33910, Tp5g33920, Tp5g34050, Tp5g34140, Tp5g34700, Tp5g35350, Tp6g00070, Tp6g03220, Tp6g03810, Tp6g03980, Tp6g05370, Tp6g05580, Tp6g08550, Tp6g14550, Tp6g14560, Tp6g15430, Tp6g17010,
Tp6g17800, Tp6g20170, Tp6g20180, Tp6g20450, Tp6g20460, Tp6g22160, Tp6g22370, Tp6g24390, Tp6g28200, Tp6g29260, Tp6g33480, Tp6g33780, Tp6g34270, Tp6g34280, Tp6g34870, Tp6g35560, Tp6g40470, Tp7g09540, Tp7g10310, Tp7g11740, Tp7g13690, Tp7g15040, Tp7g17210, Tp7g24890, Tp7g26760,
Tp7g26850, Tp7g28960, Tp7g28990, Tp7g30520, Tp7g34800, Tp7g35700, Tp7g36090

Targets with a motif in a conserved element (163):
Tp1g00220, Tp1g00790, Tp1g01650, Tp1g04010, Tp1g06920, Tp1g07940, Tp1g07950, Tp1g08990, Tp1g10040, Tp1g10050, Tp1g10440, Tp1g11950, Tp1g12020, Tp1g12080, Tp1g12120, Tp1g14080, Tp1g14430, Tp1g15710, Tp1g16350, Tp1g17500, Tp1g18220, Tp1g19310, Tp1g20220, Tp1g22640, Tp1g22870,
Tp1g24830, Tp1g25130, Tp1g27450, Tp1g27460, Tp1g35100, Tp1g40360, Tp1g41460, Tp2g02010, Tp2g04690, Tp2g07460, Tp2g07710, Tp2g11980, Tp2g12290, Tp2g13590, Tp2g17560, Tp2g19470, Tp2g22020, Tp2g23060, Tp2g24070, Tp2g24640, Tp2g24930, Tp2g25030, Tp2g26780, Tp2g28810, Tp2g29330,
Tp3g00700, Tp3g01300, Tp3g01610, Tp3g01830, Tp3g02190, Tp3g03170, Tp3g03470, Tp3g05800, Tp3g07380, Tp3g08700, Tp3g11360, Tp3g12250, Tp3g12860, Tp3g12870, Tp3g13840, Tp3g14270, Tp3g15210, Tp3g15220, Tp3g15780, Tp3g15990, Tp3g16420, Tp3g17750, Tp3g19210, Tp3g19300, Tp3g22940,
Tp3g24630, Tp3g27060, Tp3g30670, Tp3g30680, Tp3g31290, Tp3g31520, Tp3g31650, Tp4g01570, Tp4g12950, Tp4g16630, Tp4g16720, Tp4g16730, Tp4g18120, Tp4g18190, Tp4g20890, Tp4g20940, Tp4g23490, Tp4g25510, Tp4g29690, Tp5g01930, Tp5g02280, Tp5g02340, Tp5g02520, Tp5g04150, Tp5g07030,
Tp5g09320, Tp5g11450, Tp5g11790, Tp5g20630, Tp5g22690, Tp5g25750, Tp5g25870, Tp5g27030, Tp5g27110, Tp5g27580, Tp5g27980, Tp5g27990, Tp5g28080, Tp5g28360, Tp5g29940, Tp5g30390, Tp5g30870, Tp5g32600, Tp5g32830, Tp5g33730, Tp5g34720, Tp6g00550, Tp6g01890, Tp6g02340, Tp6g03920,
Tp6g05480, Tp6g13300, Tp6g13310, Tp6g14070, Tp6g17070, Tp6g19070, Tp6g26930, Tp6g27450, Tp6g28500, Tp6g30990, Tp6g31910, Tp6g35300, Tp6g35320, Tp6g39620, Tp6g39680, Tp6g40180, Tp6g40460, Tp6g40630, Tp6g40930, Tp7g00120, Tp7g12780, Tp7g14640, Tp7g14890, Tp7g15110, Tp7g15710,
Tp7g16170, Tp7g19070, Tp7g20290, Tp7g23140, Tp7g24000, Tp7g26940, Tp7g28220, Tp7g32390, Tp7g32400, Tp7g33360, Tp7g34440, Tp7g35020, Tp7g35750
